Organism: Fragaria vesca
Source: MapMan bin assignment (PLAZA 5.0)

Genes assigned to this bin (1):
- FvH4_6g37160

MapMan bin: Solute transport > carrier-mediated transport > CDF superfamily > CDF family > metal cation transporter
Identifier: 24.2.9.2.4
Parent bin: Solute transport > carrier-mediated transport > CDF superfamily > CDF family
